Organism: Microlunatus soli. Proteins placed by automatic annotation (unreviewed entries).

Member: thymidylate synthase (EC 2.1.1.45). Genes: thyA (SAMN04489812_4162, A0A1H1XND0)
  dUMP + (6R)-5,10-methylene-5,6,7,8-tetrahydrofolate = 7,8-dihydrofolate + dTMP [RHEA:12104]

Pathway: dTTP biosynthesis (pyrimidine metabolism) in Microlunatus soli.
